Pyruvate oxidation in Petrimonas mucosa ING2-E5A

Genome GCF_900095795.1 (Bacteroidota); 6 of 10 orthologous groups present.

- AcoB, Pyruvate/2-oxoglutarate/acetoin dehydrogenase complex, dehydrogenase (E1) component, beta subunit (COG0022; EC 1.2.4.1): ING2E5A_RS05535 (WP_071136551.1, 819 aa), ING2E5A_RS06055 (WP_071136640.1, 819 aa), ING2E5A_RS07155 (WP_071136825.1, 333 aa), ING2E5A_RS08685 (WP_071137067.1, 325 aa)
- AceF, Pyruvate/2-oxoglutarate dehydrogenase complex, dihydrolipoamide acyltransferase (E2) component (COG0508; EC 2.3.1.12): ING2E5A_RS05020 (WP_071136462.1, 424 aa), ING2E5A_RS05525 (WP_071136550.1, 449 aa), ING2E5A_RS06045 (WP_071136639.1, 451 aa), ING2E5A_RS07160 (WP_071136826.1, 369 aa), ING2E5A_RS07165 (WP_071136827.1, 567 aa), ING2E5A_RS08680 (WP_071137066.1, 425 aa), ING2E5A_RS15000 (WP_083373229.1, 54 aa)
- PorA, Pyruvate:ferredoxin oxidoreductase or related 2-oxoacid:ferredoxin oxidoreductase, alpha subunit (COG0674; EC 1.2.7.1): ING2E5A_RS04585 (WP_071136391.1, 361 aa), ING2E5A_RS05035 (WP_071136465.1, 620 aa), ING2E5A_RS12855 (WP_071137751.1, 1188 aa)
- PorB, Pyruvate:ferredoxin oxidoreductase or related 2-oxoacid:ferredoxin oxidoreductase, beta subunit (COG1013; EC 1.2.7.1): ING2E5A_RS04590 (WP_071136392.1, 253 aa), ING2E5A_RS05030 (WP_071136464.1, 346 aa), ING2E5A_RS12855 (WP_071137751.1, 1188 aa)
- PorG, Pyruvate:ferredoxin oxidoreductase or related 2-oxoacid:ferredoxin oxidoreductase, gamma subunit (COG1014; EC 1.2.7.1): ING2E5A_RS04595 (WP_071138199.1, 185 aa), ING2E5A_RS05035 (WP_071136465.1, 620 aa), ING2E5A_RS12855 (WP_071137751.1, 1188 aa), ING2E5A_RS12945 (WP_071137764.1, 194 aa)
- AcoA, TPP-dependent pyruvate or acetoin dehydrogenase subunit alpha (COG1071; EC 1.2.4.1): ING2E5A_RS05535 (WP_071136551.1, 819 aa), ING2E5A_RS06055 (WP_071136640.1, 819 aa), ING2E5A_RS07150 (WP_071138250.1, 331 aa), ING2E5A_RS08690 (WP_071137068.1, 361 aa)
Not found in this genome: PorD (COG1144), PflD (COG1882), AceE (COG2609), PDC1 (COG3961)
